Riboflavin biosynthesis in Fundidesulfovibrio magnetotacticus

Class: Cofactor biosynthesis. Proteins placed by automatic annotation (unreviewed entries).

Sub-pathway: 2-hydroxy-3-oxobutyl phosphate from D-ribulose 5-phosphate
Step 1 of 1: 3,4-dihydroxy-2-butanone-4-phosphate synthase (EC 4.1.99.12); GTP cyclohydrolase II (EC 3.5.4.25). Genes: ribBA (NNJEOMEG_01597, A0A6V8LM56)
  D-ribulose 5-phosphate = (2S)-2-hydroxy-3-oxobutyl phosphate + formate + H(+) [RHEA:18457]
  GTP + 4 H2O = 2,5-diamino-6-hydroxy-4-(5-phosphoribosylamino)-pyrimidine + formate + 2 phosphate + 3 H(+) [RHEA:23704]

Sub-pathway: 5-amino-6-(D-ribitylamino)uracil from GTP
Step 2 of 4: diaminohydroxyphosphoribosylaminopyrimidine deaminase (EC 3.5.4.26); 5-amino-6-(5-phosphoribosylamino)uracil reductase (EC 1.1.1.193). Genes: ribD (NNJEOMEG_03492, A0A6V8LV56)
  2,5-diamino-6-hydroxy-4-(5-phosphoribosylamino)-pyrimidine + H2O + H(+) = 5-amino-6-(5-phospho-D-ribosylamino)uracil + NH4(+) [RHEA:21868]
  5-amino-6-(5-phospho-D-ribitylamino)uracil + NADP(+) = 5-amino-6-(5-phospho-D-ribosylamino)uracil + NADPH + H(+) [RHEA:17845]

Sub-pathway: riboflavin from 2-hydroxy-3-oxobutyl phosphate and 5-amino-6-(D-ribitylamino)uracil
Step 1 of 2: 6,7-dimethyl-8-ribityllumazine synthase (EC 2.5.1.78). Genes: ribH (NNJEOMEG_01596, A0A6V8LM60)
  (2S)-2-hydroxy-3-oxobutyl phosphate + 5-amino-6-(D-ribitylamino)uracil = 6,7-dimethyl-8-(1-D-ribityl)lumazine + phosphate + 2 H2O + H(+) [RHEA:26152]
